L-arginine biosynthesis in Rhodoblastus acidophilus

Class: Amino-acid biosynthesis. Proteins placed by automatic annotation (unreviewed entries).

Sub-pathway: N(2)-acetyl-L-ornithine from L-glutamate
Step 1 of 4: amino-acid N-acetyltransferase (EC 2.3.1.1); glutamate N-acetyltransferase (EC 2.3.1.35). Genes: argJ (SAMN06265338_10667, A0A212RPF3)
  L-glutamate + acetyl-CoA = N-acetyl-L-glutamate + CoA + H(+) [RHEA:24292]
  N(2)-acetyl-L-ornithine + L-glutamate = N-acetyl-L-glutamate + L-ornithine [RHEA:15349]
Step 2 of 4: acetylglutamate kinase (EC 2.7.2.8). Genes: argB (SAMN06265338_102114, A0A212QYY9)
  N-acetyl-L-glutamate + ATP = N-acetyl-L-glutamyl 5-phosphate + ADP [RHEA:14629]
Step 3 of 4: N-acetyl-gamma-glutamyl-phosphate reductase (EC 1.2.1.38). Genes: argC (SAMN06265338_103114, A0A212R9N2)
  N-acetyl-L-glutamate 5-semialdehyde + phosphate + NADP(+) = N-acetyl-L-glutamyl 5-phosphate + NADPH + H(+) [RHEA:21588]
Step 4 of 4: acetylornithine transaminase (EC 2.6.1.11). Genes: argD (SAMN06265338_108103, A0A212RX21)
  N(2)-acetyl-L-ornithine + 2-oxoglutarate = N-acetyl-L-glutamate 5-semialdehyde + L-glutamate [RHEA:18049]

Sub-pathway: carbamoyl phosphate from bicarbonate
Step 1 of 1: carbamoyl-phosphate synthase (glutamine-hydrolyzing) (EC 6.3.5.5). Genes: carA (SAMN06265338_11329, A0A212S5L9)
  hydrogencarbonate + L-glutamine + 2 ATP + H2O = carbamoyl phosphate + L-glutamate + 2 ADP + phosphate + 2 H(+) [RHEA:18633]
  L-glutamine + H2O = L-glutamate + NH4(+) [RHEA:15889]
Step 1 of 1: carbamoyl-phosphate synthase (glutamine-hydrolyzing) (EC 6.3.5.5); carbamoyl-phosphate synthase (ammonia) (EC 6.3.4.16). Genes: carB (SAMN06265338_101807, A0A212QM48)
  hydrogencarbonate + L-glutamine + 2 ATP + H2O = carbamoyl phosphate + L-glutamate + 2 ADP + phosphate + 2 H(+) [RHEA:18633]
  hydrogencarbonate + NH4(+) + 2 ATP = carbamoyl phosphate + 2 ADP + phosphate + 2 H(+) [RHEA:18029]

Sub-pathway: L-arginine from L-ornithine and carbamoyl phosphate
Step 2 of 3: argininosuccinate synthase (EC 6.3.4.5). Genes: argG (SAMN06265338_105105, A0A212RL87)
  L-citrulline + L-aspartate + ATP = 2-(N(omega)-L-arginino)succinate + AMP + diphosphate + H(+) [RHEA:10932]
Step 3 of 3: argininosuccinate lyase (EC 4.3.2.1). Genes: argH (SAMN06265338_10233, A0A212QXQ0)
  2-(N(omega)-L-arginino)succinate = fumarate + L-arginine [RHEA:24020]
